IMP biosynthesis via salvage pathway in Hymenobacter metallilatus

Class: Purine metabolism. Proteins placed by automatic annotation (unreviewed entries).

Sub-pathway: IMP from hypoxanthine
Step 1 of 1: hypoxanthine phosphoribosyltransferase (EC 2.4.2.8). Genes: hpt (EI290_04020, A0A3R9NL64)
  GMP + diphosphate = guanine + 5-phospho-alpha-D-ribose 1-diphosphate [RHEA:25424]
  IMP + diphosphate = hypoxanthine + 5-phospho-alpha-D-ribose 1-diphosphate [RHEA:17973]
